# Valine, leucine and isoleucine degradation - Billgrantia sulfidoxydans
KEGG pathway hsx00280
Organism: Billgrantia sulfidoxydans (Prokaryotes > Bacteria > other Gammaproteobacteria > Billgrantia)
Projected from a reference pathway through KEGG orthologs, so not all of it need apply to this organism.
Class: Metabolism > Amino acid metabolism

## Leucine degradation, leucine => acetoacetate + acetyl-CoA (module M00036, complete in this genome)
Step 1: L-Leucine <=> 4-Methyl-2-oxopentanoate. L-Leucine + 2-Oxoglutarate <=> 4-Methyl-2-oxopentanoate + L-Glutamate (R01090, EC 2.6.1.42). Catalysed by branched-chain amino acid aminotransferase: HNO51_09105, HNO51_17865.
Step 2: 4-Methyl-2-oxopentanoate + Enzyme N6-(lipoyl)lysine => [Dihydrolipoyllysine-residue (2-methylpropanoyl)transferase] S-(3-methylbutanoyl)dihydrolipoyllysine. 4-Methyl-2-oxopentanoate + Thiamin diphosphate <=> 3-Methyl-1-hydroxybutyl-ThPP + CO2 (R07601, EC 1.2.4.4). Catalysed by 2-oxoisovalerate dehydrogenase E1 component subunit alpha: HNO51_10205; 2-oxoisovalerate dehydrogenase E1 component subunit beta: HNO51_10210; 2-oxoisovalerate dehydrogenase E1 component: pdhA (HNO51_08690), HNO51_14075. Then: 3-Methyl-1-hydroxybutyl-ThPP + Enzyme N6-(lipoyl)lysine <=> [Dihydrolipoyllysine-residue (2-methylpropanoyl)transferase] S-(3-methylbutanoyl)dihydrolipoyllysine + Thiamin diphosphate (R07602, EC 1.2.4.4). Catalysed by 2-oxoisovalerate dehydrogenase E1 component subunit alpha: HNO51_10205; 2-oxoisovalerate dehydrogenase E1 component subunit beta: HNO51_10210; 2-oxoisovalerate dehydrogenase E1 component: pdhA, HNO51_14075.
Step 3: [Dihydrolipoyllysine-residue (2-methylpropanoyl)transferase] S-(3-methylbutanoyl)dihydrolipoyllysine => 3-Methylbutanoyl-CoA + Enzyme N6-(dihydrolipoyl)lysine. 3-Methylbutanoyl-CoA + Enzyme N6-(dihydrolipoyl)lysine <=> CoA + [Dihydrolipoyllysine-residue (2-methylpropanoyl)transferase] S-(3-methylbutanoyl)dihydrolipoyllysine (R04097, EC 2.3.1.168). Catalysed by 2-oxoisovalerate dehydrogenase E2 component (dihydrolipoyl transacylase): HNO51_10215.
Step 4: Enzyme N6-(dihydrolipoyl)lysine => Enzyme N6-(lipoyl)lysine. Enzyme N6-(dihydrolipoyl)lysine + NAD+ <=> Enzyme N6-(lipoyl)lysine + NADH + H+ (R07618, EC 1.8.1.4). Catalysed by dihydrolipoyl dehydrogenase: HNO51_03375, lpdA (HNO51_06530).
Step 5: From the product of step 3: 3-Methylbutanoyl-CoA => 3-Methylcrotonyl-CoA. 3-Methylbutanoyl-CoA + FAD <=> 3-Methylcrotonyl-CoA + FADH2 (R04095, EC 1.3.8.4). Catalysed by isovaleryl-CoA dehydrogenase: HNO51_08840.
Step 6: 3-Methylcrotonyl-CoA => 3-Methylglutaconyl-CoA. ATP + 3-Methylcrotonyl-CoA + HCO3- <=> ADP + Orthophosphate + 3-Methylglutaconyl-CoA (R04138, EC 6.4.1.4). Catalysed by 3-methylcrotonyl-CoA carboxylase alpha subunit: HNO51_08825; 3-methylcrotonyl-CoA carboxylase beta subunit: HNO51_08835.
Step 7: 3-Methylglutaconyl-CoA <=> (S)-3-Hydroxy-3-methylglutaryl-CoA. (S)-3-Hydroxy-3-methylglutaryl-CoA <=> 3-Methylglutaconyl-CoA + H2O (R02085, EC 4.2.1.18). Catalysed by methylglutaconyl-CoA hydratase: HNO51_08830.
Step 8: (S)-3-Hydroxy-3-methylglutaryl-CoA => Acetoacetate. (S)-3-Hydroxy-3-methylglutaryl-CoA <=> Acetyl-CoA + Acetoacetate (R01360, EC 4.1.3.4). Catalysed by hydroxymethylglutaryl-CoA lyase: HNO51_01705, HNO51_07060, HNO51_08820.

## Further reactions
  (R)-Methylmalonyl-CoA <=> Succinyl-CoA (R00833, EC 5.4.99.2). Catalysed by methylmalonyl-CoA mutase, N-terminal domain: HNO51_06980; methylmalonyl-CoA mutase, C-terminal domain: HNO51_06975.
  L-Leucine <=> 4-Methyl-2-oxopentanoate. L-Leucine + H2O + NAD+ <=> 4-Methyl-2-oxopentanoate + Ammonia + NADH + H+ (R01088, EC 1.4.1.9). Catalysed by leucine dehydrogenase: HNO51_10825.
  3-Methyl-2-oxobutanoic acid + Thiamin diphosphate => 2-Methyl-1-hydroxypropyl-ThPP. 3-Methyl-2-oxobutanoic acid + Thiamin diphosphate <=> 2-Methyl-1-hydroxypropyl-ThPP + CO2 (R07599, EC 1.2.4.4). Catalysed by 2-oxoisovalerate dehydrogenase E1 component subunit alpha: HNO51_10205; 2-oxoisovalerate dehydrogenase E1 component subunit beta: HNO51_10210; 2-oxoisovalerate dehydrogenase E1 component: pdhA, HNO51_14075.
  2-Methyl-1-hydroxypropyl-ThPP + Enzyme N6-(lipoyl)lysine <=> [Dihydrolipoyllysine-residue (2-methylpropanoyl)transferase] S-(2-methylpropanoyl)dihydrolipoyllysine + Thiamin diphosphate (R07600, EC 1.2.4.4). Catalysed by 2-oxoisovalerate dehydrogenase E1 component subunit alpha: HNO51_10205; 2-oxoisovalerate dehydrogenase E1 component subunit beta: HNO51_10210; 2-oxoisovalerate dehydrogenase E1 component: pdhA, HNO51_14075.
  (S)-3-Methyl-2-oxopentanoic acid + Thiamin diphosphate => 2-Methyl-1-hydroxybutyl-ThPP. (S)-3-Methyl-2-oxopentanoic acid + Thiamin diphosphate <=> 2-Methyl-1-hydroxybutyl-ThPP + CO2 (R07603, EC 1.2.4.4). Catalysed by 2-oxoisovalerate dehydrogenase E1 component subunit alpha: HNO51_10205; 2-oxoisovalerate dehydrogenase E1 component subunit beta: HNO51_10210; 2-oxoisovalerate dehydrogenase E1 component: pdhA, HNO51_14075.
  Enzyme N6-(lipoyl)lysine + 2-Methyl-1-hydroxybutyl-ThPP => [Dihydrolipoyllysine-residue (2-methylpropanoyl)transferase] S-(2-methylbutanoyl)dihydrolipoyllysine + Thiamin diphosphate. 2-Methyl-1-hydroxybutyl-ThPP + Enzyme N6-(lipoyl)lysine <=> [Dihydrolipoyllysine-residue (2-methylpropanoyl)transferase] S-(2-methylbutanoyl)dihydrolipoyllysine + Thiamin diphosphate (R07604, EC 1.2.4.4). Catalysed by 2-oxoisovalerate dehydrogenase E1 component subunit alpha: HNO51_10205; 2-oxoisovalerate dehydrogenase E1 component subunit beta: HNO51_10210; 2-oxoisovalerate dehydrogenase E1 component: pdhA, HNO51_14075.
  [Dihydrolipoyllysine-residue (2-methylpropanoyl)transferase] S-(2-methylbutanoyl)dihydrolipoyllysine => (S)-2-Methylbutanoyl-CoA + Enzyme N6-(dihydrolipoyl)lysine. (S)-2-Methylbutanoyl-CoA + Enzyme N6-(dihydrolipoyl)lysine <=> CoA + [Dihydrolipoyllysine-residue (2-methylpropanoyl)transferase] S-(2-methylbutanoyl)dihydrolipoyllysine (R03174, EC 2.3.1.168). Catalysed by 2-oxoisovalerate dehydrogenase E2 component (dihydrolipoyl transacylase): HNO51_10215.
  2-Methylbut-2-enoyl-CoA => (2S,3S)-3-Hydroxy-2-methylbutanoyl-CoA. (2S,3S)-3-Hydroxy-2-methylbutanoyl-CoA <=> 2-Methylbut-2-enoyl-CoA + H2O (R04204, EC 4.2.1.17). Catalysed by 3-hydroxyacyl-CoA dehydrogenase / enoyl-CoA hydratase / 3-hydroxybutyryl-CoA epimerase / enoyl-CoA isomerase: fadB (HNO51_14035).
  (2S,3S)-3-Hydroxy-2-methylbutanoyl-CoA <=> 2-Methylacetoacetyl-CoA. (2S,3S)-3-Hydroxy-2-methylbutanoyl-CoA + NAD+ <=> 2-Methylacetoacetyl-CoA + NADH + H+ (R04203, EC 1.1.1.35). Catalysed by 3-hydroxyacyl-CoA dehydrogenase / enoyl-CoA hydratase / 3-hydroxybutyryl-CoA epimerase / enoyl-CoA isomerase: fadB.
  2-Methylacetoacetyl-CoA => Propanoyl-CoA + Acetyl-CoA. Propanoyl-CoA + Acetyl-CoA <=> CoA + 2-Methylacetoacetyl-CoA (R00927, EC 2.3.1.16). Catalysed by acetyl-CoA acyltransferase: HNO51_07285, fadA (HNO51_14030).
  Acetyl-CoA <=> Acetoacetyl-CoA. 2 Acetyl-CoA <=> CoA + Acetoacetyl-CoA (R00238, EC 2.3.1.16, 2.3.1.9). Catalysed by acetyl-CoA C-acetyltransferase: HNO51_07455, HNO51_19670; acetyl-CoA acyltransferase: HNO51_07285, fadA.
  [Dihydrolipoyllysine-residue (2-methylpropanoyl)transferase] S-(2-methylpropanoyl)dihydrolipoyllysine => 2-Methylpropanoyl-CoA + Enzyme N6-(dihydrolipoyl)lysine. 2-Methylpropanoyl-CoA + Enzyme N6-(dihydrolipoyl)lysine <=> CoA + [Dihydrolipoyllysine-residue (2-methylpropanoyl)transferase] S-(2-methylpropanoyl)dihydrolipoyllysine (R02662, EC 2.3.1.168). Catalysed by 2-oxoisovalerate dehydrogenase E2 component (dihydrolipoyl transacylase): HNO51_10215.
  2-Methylprop-2-enoyl-CoA => (S)-3-Hydroxyisobutyryl-CoA. 2-Methylprop-2-enoyl-CoA + H2O <=> (S)-3-Hydroxyisobutyryl-CoA (R04224, EC 4.2.1.17). Catalysed by 3-hydroxyacyl-CoA dehydrogenase / enoyl-CoA hydratase / 3-hydroxybutyryl-CoA epimerase / enoyl-CoA isomerase: fadB.
  (S)-3-Hydroxyisobutyrate <=> (S)-Methylmalonate semialdehyde. (S)-3-Hydroxyisobutyrate + NAD+ <=> (S)-Methylmalonate semialdehyde + NADH + H+ (R05066, EC 1.1.1.31). Catalysed by 3-hydroxyisobutyrate dehydrogenase: mmsB (HNO51_09640).
  (S)-Methylmalonate semialdehyde => Methylmalonate. (S)-Methylmalonate semialdehyde + NAD+ + H2O <=> Methylmalonate + NADH + H+ (R03869, EC 1.2.1.3). Catalysed by aldehyde dehydrogenase (NAD+): HNO51_16475, HNO51_19030.
  Methylmalonate => (R)-Methylmalonyl-CoA. Methylmalonate + CoA + ATP <=> (R)-Methylmalonyl-CoA + AMP + Diphosphate (R03383, EC 6.2.1.-). Catalysed by malonyl-CoA/methylmalonyl-CoA synthetase: HNO51_16880.
  3-Methylcrotonyl-CoA <=> 3-Hydroxyisovaleryl-CoA. 3-Hydroxyisovaleryl-CoA <=> 3-Methylcrotonyl-CoA + H2O (R04137, EC 4.2.1.17). Catalysed by 3-hydroxyacyl-CoA dehydrogenase / enoyl-CoA hydratase / 3-hydroxybutyryl-CoA epimerase / enoyl-CoA isomerase: fadB.
  L-Valine <=> 3-Methyl-2-oxobutanoic acid. L-Valine + 2-Oxoglutarate <=> 3-Methyl-2-oxobutanoic acid + L-Glutamate (R01214, EC 2.6.1.42). Catalysed by branched-chain amino acid aminotransferase: HNO51_09105, HNO51_17865.
  L-Valine <=> 3-Methyl-2-oxobutanoic acid. L-Valine + H2O + NAD+ <=> 3-Methyl-2-oxobutanoic acid + Ammonia + NADH + H+ (R01434, EC 1.4.1.9). Catalysed by leucine dehydrogenase: HNO51_10825.
  2-Methyl-3-oxopropanoate => Propanoyl-CoA. 2-Methyl-3-oxopropanoate + CoA + NAD+ <=> Propanoyl-CoA + CO2 + NADH + H+ (R00922, EC 1.2.1.27). Catalysed by malonate-semialdehyde dehydrogenase (acetylating) / methylmalonate-semialdehyde dehydrogenase: HNO51_05310, HNO51_09580, HNO51_16825.
  L-Isoleucine <=> (S)-3-Methyl-2-oxopentanoic acid. L-Isoleucine + 2-Oxoglutarate <=> (S)-3-Methyl-2-oxopentanoic acid + L-Glutamate (R02199, EC 2.6.1.42). Catalysed by branched-chain amino acid aminotransferase: HNO51_09105, HNO51_17865.
  L-3-Aminoisobutanoate <=> (S)-Methylmalonate semialdehyde. L-Alanine + (S)-Methylmalonate semialdehyde <=> Pyruvate + L-3-Aminoisobutanoate (R04187, EC 2.6.1.18). Catalysed by beta-alanine--pyruvate transaminase: HNO51_09585.

## Other genes on the map
  HNO51_10935: CoA transferase subunit
  HNO51_07295: 3-oxoacid CoA-transferase subunit
  HNO51_10930: CoA transferase subunit

## Modules complete in this genome
  Leucine degradation, leucine => acetoacetate + acetyl-CoA (M00036)
